One subsystem of Gut microbiome atlas model msp_1159, a genome-scale metabolic model of unclassified Collinsella (metagenomic species pangenome msp_1159): 6 reactions.
The model file names no subsystems; reactions are grouped by the subsystem or pathway that their identifiers have in BiGG, VMH, KEGG or MetaCyc, so a group may be only a fragment of its pathway.

- 3 H2O + GTP -> PPi + Formate + H+ + 2,5-Diamino-6-(5'-phosphoribosylamino)-4-pyrimidineone in the cytosol. GTP 7,8-8,9-dihydrolase (pyrophosphate-forming) (EC 3.5.4.25), no gene assigned.
- H2O + 5-Amino-6--5-phosphoribitylaminouracil -> Phosphate + H+ + 4--1-D-Ribitylamino-5-aminouracil in the cytosol. pyrimidine phosphatase (EC 3.1.3.-), no gene assigned.
- D-Ribulose5-phosphate -> Formate + H+ + 3-4-dihydroxy-2-butanone4-phosphate in the cytosol. 3,4-Dihydroxy-2-butanone 4-phosphate synthase (EC 4.1.99.12), no gene assigned.
- ATP + FMN -> PPi + FAD in the cytosol. ATP:FMN adenylyltransferase (EC 2.7.7.2), no gene assigned.
- H2O + FMN -> Phosphate + H+ + Riboflavin in the cytosol. Riboflavin-5-phosphate phosphohydrolase (acid optimum) (EC 3.1.3.2), no gene assigned.
- ATP + Riboflavin -> ADP + FMN in the cytosol. ATP:riboflavin 5'-phosphotransferase (EC 2.7.1.26), no gene assigned.

Subsystem: Riboflavin metabolism